Polypeptide chain elongation in Gimesia algae

Class: Protein biosynthesis. Proteins placed by automatic annotation (unreviewed entries).

Other members. Genes: efp (Pan161_05380, A0A517V7E7)
